Fructose and mannose metabolism in unclassified Ruminococcaceae (metagenomic species pangenome msp_1279)
Subsystem of Gut microbiome atlas model msp_1279, a genome-scale metabolic model of unclassified Ruminococcaceae (metagenomic species pangenome msp_1279). It holds 3 reactions.
The model file names no subsystems; reactions are grouped by the subsystem or pathway that their identifiers have in BiGG, VMH, KEGG or MetaCyc, so a group may be only a fragment of its pathway.

reaction | equation | compartment | EC | gene rule | PMID
rxn01329: D-Mannose 6-phosphate 1,6-phosphomutase | D-mannose-6-phosphate <=> D-Mannose1-phosphate | cytosol | 5.4.2.8 | - | -
rxn00641: GTP:alpha-D-mannose-1-phosphate guanylyltransferase | GTP + D-Mannose1-phosphate <=> PPi + GDP-mannose | cytosol | 2.7.7.13 | - | -
rxn01870: D-Fructose 1-phosphate D-glyceraldehyde-3-phosphate-lyase | D-fructose-1-phosphate => Glycerone-phosphate + D-Glyceraldehyde | cytosol | 4.1.2.13 | - | -